MapMan bin: Lipid metabolism > glycerolipid biosynthesis > phosphatidylethanolamine > extramitochondrial phosphatidylserine decarboxylation pathway > phosphatidylserine decarboxylase
Species: Chlamydomonas reinhardtii
Database: MapMan bin assignment (PLAZA 5.0)
Identifier: 5.2.4.2.1
Parent bin: Lipid metabolism > glycerolipid biosynthesis > phosphatidylethanolamine > extramitochondrial phosphatidylserine decarboxylation pathway

Genes assigned to this bin (1):
- CHLRE_02g119600v5 (uncharacterized protein)
